L-arginine biosynthesis in Penicillium arizonense

Class: Amino-acid biosynthesis. Proteins placed by automatic annotation (unreviewed entries).

Sub-pathway: L-arginine from L-ornithine and carbamoyl phosphate
Step 3 of 3: argininosuccinate lyase (EC 4.3.2.1). Genes: PENARI_c006G06869 (A0A1F5LNE4)
  2-(N(omega)-L-arginino)succinate = fumarate + L-arginine [RHEA:24020]

Sub-pathway: N(2)-acetyl-L-ornithine from L-glutamate
Step 1 of 4: amino-acid N-acetyltransferase (EC 2.3.1.1). Genes: PENARI_c007G02763 (A0A1F5LL87)
  L-glutamate + acetyl-CoA = N-acetyl-L-glutamate + CoA + H(+) [RHEA:24292]
Step 1 of 4: amino-acid N-acetyltransferase (EC 2.3.1.1); glutamate N-acetyltransferase (EC 2.3.1.35). Genes: PENARI_c002G09702 (A0A1F5LVN7)
  L-glutamate + acetyl-CoA = N-acetyl-L-glutamate + CoA + H(+) [RHEA:24292]
  N(2)-acetyl-L-ornithine + L-glutamate = N-acetyl-L-glutamate + L-ornithine [RHEA:15349]

Not placed at a step:
Other members. Genes: PENARI_c027G02370 (A0A1F5L5T0), PENARI_c025G01134 (A0A1F5L6K2), PENARI_c007G11482 (A0A1F5LK82)
